Pathway: RNA polymerase - Pseudonocardia petroleophila
KEGG pathway ppel03020
Organism: Pseudonocardia petroleophila (Prokaryotes > Bacteria > Actinomycetota > Pseudonocardia)
Projected from a reference pathway through KEGG orthologs, so not all of it need apply to this organism.
Class: Genetic Information Processing > Transcription

[Genes]
  rpoB (H6H00_12110): DNA-directed RNA polymerase subunit beta [K03043; EC 2.7.7.6]
  H6H00_12115: DNA-directed RNA polymerase subunit beta' [K03046; EC 2.7.7.6]
  H6H00_12325: DNA-directed RNA polymerase subunit alpha [K03040; EC 2.7.7.6]
  H6H00_22700: DNA-directed RNA polymerase subunit omega [K03060; EC 2.7.7.6]
